Organism: Photobacterium damselae subsp. damselae CIP 102761. Proteins placed by automatic annotation (unreviewed entries).

Member: chorismate lyase (EC 4.1.3.40). Genes: ubiC (VDA_003312, D0Z198)
  chorismate = 4-hydroxybenzoate + pyruvate [RHEA:16505]
Member: 4-hydroxybenzoate polyprenyltransferase (EC 2.5.1.39). Genes: ubiA (VDA_003313, D0Z199)
  all-trans-octaprenyl diphosphate + 4-hydroxybenzoate = 4-hydroxy-3-(all-trans-octaprenyl)benzoate + diphosphate [RHEA:27782]
Member: 2-methoxy-6-polyprenyl-1,4-benzoquinol methylase (EC 2.1.1.201); demethylmenaquinone methyltransferase (EC 2.1.1.163). Genes: ubiE (VDA_003280, D0Z166)
  a 2-methoxy-6-(all-trans-polyprenyl)benzene-1,4-diol + S-adenosyl-L-methionine = a 5-methoxy-2-methyl-3-(all-trans-polyprenyl)benzene-1,4-diol + S-adenosyl-L-homocysteine + H(+) [RHEA:28286]
  a 2-demethylmenaquinol + S-adenosyl-L-methionine = a menaquinol + S-adenosyl-L-homocysteine + H(+) [RHEA:42640]
Member: 3-demethylubiquinol 3-O-methyltransferase (EC 2.1.1.64); 2-polyprenyl-6-hydroxyphenol methylase (EC 2.1.1.222). Genes: ubiG (VDA_002371, D0YYK8)
  a 3-demethylubiquinol + S-adenosyl-L-methionine = a ubiquinol + S-adenosyl-L-homocysteine + H(+) [RHEA:44380]
  a 3-(all-trans-polyprenyl)benzene-1,2-diol + S-adenosyl-L-methionine = a 2-methoxy-6-(all-trans-polyprenyl)phenol + S-adenosyl-L-homocysteine + H(+) [RHEA:31411]
Other members. Genes: VDA_001249 (D0YVW8), VDA_001250 (D0YVW9), VDA_001439 (D0YWI0), ubiT (VDA_002824, D0YZW1), ubiU (VDA_002826, D0YZW3), ubiV (VDA_002827, D0YZW4), VDA_003176 (D0Z0W2), ubiK (VDA_003264, D0Z150), ubiJ (VDA_003281, D0Z167), ubiB (VDA_003282, D0Z168)

Pathway: ubiquinone biosynthesis (cofactor biosynthesis) in Photobacterium damselae subsp. damselae CIP 102761.
